Organism: Triticum dicoccoides
Source: MapMan bin assignment (PLAZA 5.0)

Genes assigned to this bin (1):
- TRIDC3AG047810

MapMan bin: Protein biosynthesis > organelle machinery > plastidial ribosome > large ribosomal subunit proteome > component psRPL34
Identifier: 17.7.2.1.29
Parent bin: Protein biosynthesis > organelle machinery > plastidial ribosome > large ribosomal subunit proteome
